Lipid IV(A) biosynthesis in Veillonella montpellierensis DNF00314

Class: Glycolipid biosynthesis. Proteins placed by automatic annotation (unreviewed entries).

Sub-pathway: lipid IV(A) from (3R)-3-hydroxytetradecanoyl-[acyl-carrier-protein] and UDP-N-acetyl-alpha-D-glucosamine
Step 1 of 6: acyl-[acyl-carrier-protein]--UDP-N-acetylglucosamine O-acyltransferase (EC 2.3.1.129). Genes: lpxA (HMPREF0872_05630, A0A096BWQ8)
  a (3R)-hydroxyacyl-[ACP] + UDP-N-acetyl-alpha-D-glucosamine = a UDP-3-O-[(3R)-3-hydroxyacyl]-N-acetyl-alpha-D-glucosamine + holo-[ACP] [RHEA:67812]
Step 2 of 6: UDP-3-O-acyl-N-acetylglucosamine deacetylase (EC 3.5.1.108). Genes: lpxC (HMPREF0872_05640, A0A096CPA3)
  a UDP-3-O-[(3R)-3-hydroxyacyl]-N-acetyl-alpha-D-glucosamine + H2O = a UDP-3-O-[(3R)-3-hydroxyacyl]-alpha-D-glucosamine + acetate [RHEA:67816]
Step 6 of 6: tetraacyldisaccharide 4'-kinase (EC 2.7.1.130). Genes: lpxK (HMPREF0872_05605, A0A096BWQ4)
  a lipid A disaccharide + ATP = a lipid IVA + ADP + H(+) [RHEA:67840]
